One subsystem of Path2Models BMID000000141450, a genome-scale metabolic model of Alteromonas sp. (strain SN2): 10 reactions and 10 genes.
The model assigns no subsystems; reactions are grouped by the KEGG pathway of their KEGG reaction, so a group may be only a fragment of its pathway. Arrows are two-way because the pipeline did not curate directions.

1. D-glyceraldehyde-3-phosphate aldose-ketose-isomerase, EC 5.3.1.1
   glycerone phosphate ⇌ D-glyceraldehyde 3-phosphate  (intracellular)
   Genes: tpiA or MetaCyc_GHV1_1896_MONOMER
   KEGG R01015

2. myo-Inositol-hexakisphosphate 3-phosphohydrolase, EC 3.1.3.62, 3.1.3.8
   H2O + 1D-myo-inositol hexakisphosphate ⇌ 1D-myo-inositol 1,2,4,5,6-pentakisphosphate(10-) + phosphate  (intracellular)
   Genes: AMBT_RS10005
   KEGG R03371

3. 1D-myo-Inositol 4-phosphate phosphohydrolase, EC 3.1.3.25
   H2O + 1D-myo-inositol 4-phosphate(2-) ⇌ myo-inositol + phosphate  (intracellular)
   Genes: suhB
   KEGG R01186

4. 1D-myo-Inositol 3-phosphate phosphohydrolase, EC 3.1.3.25
   H2O + 1D-myo-inositol 3-phosphate(2-) ⇌ myo-inositol + phosphate  (intracellular)
   Genes: suhB or MetaCyc_GHV1_774_MONOMER
   KEGG R01187

5. 1D-myo-Inositol 1-phosphate phosphohydrolase, EC 3.1.3.25
   H2O + 1D-myo-inositol 1-phosphate(2-) ⇌ myo-inositol + phosphate  (intracellular)
   Genes: suhB
   KEGG R01185

6. D-myo-Inositol 1,3,4,5-tetrakisphosphate 5-phosphohydrolase, EC 3.1.3.56
   H2O + 1D-myo-inositol 1,3,4,5-tetrakisphosphate(8-) ⇌ 1D-myo-inositol 1,3,4-trisphosphate(6-) + phosphate  (intracellular)
   Genes: MetaCyc_GHV1_4296_MONOMER
   KEGG R03430

7. D-myo-Inositol-1,4,5-trisphosphate 5-phosphohydrolase, EC 3.1.3.56
   H2O + 1D-myo-inositol 1,4,5-trisphosphate ⇌ 1D-myo-inositol 1,4-bisphosphate(4-) + phosphate  (intracellular)
   Genes: MetaCyc_GHV1_4296_MONOMER
   KEGG R03394

8. 1D-myo-inositol-3-phosphate lyase (isomerizing), EC 5.5.1.4
   beta-D-glucose 6-phosphate(2-) ⇌ 1D-myo-inositol 3-phosphate(2-)  (intracellular)
   KEGG R07324

9. 3-Oxopropanoate:NAD+ oxidoreductase (decarboxylating, CoA-acetylating), EC 1.2.1.-, 1.2.1.18, 1.2.1.27
   CoA + 3-oxopropanoate + NAD(+) ⇌ NADH(2-) + CO(2) + acetyl-CoA(4-)  (intracellular)
   Genes: AMBT_RS18005 or AMBT_RS18175 or MetaCyc_GHV1_3677_MONOMER or MetaCyc_GHV1_3711_MONOMER
   KEGG R00705

10. 3-Oxopropanoate:NADP+ oxidoreductase (decarboxylating, CoA-acetylating), EC 1.2.1.-, 1.2.1.18
   CO(2) + acetyl-CoA(4-) + NADPH ⇌ CoA + 3-oxopropanoate + NADP(+)  (intracellular)
   Genes: AMBT_RS18005 or AMBT_RS18175
   KEGG R00706

Subsystem: Inositol phosphate metabolism